Organism: Beta vulgaris
Source: MapMan bin assignment (PLAZA 5.0)

Genes assigned to this bin (4):
EL10Ac7g16509, EL10Ac4g09491, EL10Ac7g17616, EL10Ac3g04927

MapMan bin: Protein translocation > nucleus > nucleocytoplasmic transport > cargo receptor activities > import karyopherin (IMPA)
Identifier: 23.5.1.2.1
Parent bin: Protein translocation > nucleus > nucleocytoplasmic transport > cargo receptor activities
